Tricarboxylic acid cycle in Candidatus Methanodesulfokora washburnensis

Class: Carbohydrate metabolism. Proteins placed by automatic annotation (unreviewed entries).

Sub-pathway: succinate from succinyl-CoA (ligase route)
Step 1 of 1: succinate--CoA ligase (ADP-forming) (EC 6.2.1.5); succinate--CoA ligase (GDP-forming) (EC 6.2.1.4). Genes: sucC (D6D85_15220, A0A3R9PBV5), sucD (D6D85_15215, A0A429GDH1)
  succinate + ATP + CoA = succinyl-CoA + ADP + phosphate [RHEA:17661]
  GTP + succinate + CoA = succinyl-CoA + GDP + phosphate [RHEA:22120]
